A KEGG organism pathway
Organism: Artibeus jamaicensis (Jamaican fruit-eating bat) (Eukaryotes > Animals > Mammals > Chiroptera)
Derived from the reference map by orthology, which does not show that the pathway is active here.

## Reaction sequence 1
Step 1: L-Leucine <=> 4-Methyl-2-oxopentanoate. L-Leucine + 2-Oxoglutarate <=> 4-Methyl-2-oxopentanoate + L-Glutamate (R01090, EC 2.6.1.42). Catalysed by branched-chain amino acid aminotransferase: BCAT2 (119043627), 119047942, BCAT1 (119048985).
Step 2: 4-Methyl-2-oxopentanoate + Enzyme N6-(lipoyl)lysine => [Dihydrolipoyllysine-residue (2-methylpropanoyl)transferase] S-(3-methylbutanoyl)dihydrolipoyllysine. 4-Methyl-2-oxopentanoate + Thiamin diphosphate <=> 3-Methyl-1-hydroxybutyl-ThPP + CO2 (R07601, EC 1.2.4.4). Catalysed by 2-oxoisovalerate dehydrogenase E1 component subunit alpha: BCKDHA (119058455); 2-oxoisovalerate dehydrogenase E1 component subunit beta: BCKDHB (119047439). Then: 3-Methyl-1-hydroxybutyl-ThPP + Enzyme N6-(lipoyl)lysine <=> [Dihydrolipoyllysine-residue (2-methylpropanoyl)transferase] S-(3-methylbutanoyl)dihydrolipoyllysine + Thiamin diphosphate (R07602, EC 1.2.4.4). Catalysed by 2-oxoisovalerate dehydrogenase E1 component subunit alpha: BCKDHA; 2-oxoisovalerate dehydrogenase E1 component subunit beta: BCKDHB.
Step 3: [Dihydrolipoyllysine-residue (2-methylpropanoyl)transferase] S-(3-methylbutanoyl)dihydrolipoyllysine => 3-Methylbutanoyl-CoA + Enzyme N6-(dihydrolipoyl)lysine. 3-Methylbutanoyl-CoA + Enzyme N6-(dihydrolipoyl)lysine <=> CoA + [Dihydrolipoyllysine-residue (2-methylpropanoyl)transferase] S-(3-methylbutanoyl)dihydrolipoyllysine (R04097, EC 2.3.1.168). Catalysed by 2-oxoisovalerate dehydrogenase E2 component (dihydrolipoyl transacylase): DBT (119054974).
Step 4: Enzyme N6-(dihydrolipoyl)lysine => Enzyme N6-(lipoyl)lysine. Enzyme N6-(dihydrolipoyl)lysine + NAD+ <=> Enzyme N6-(lipoyl)lysine + NADH + H+ (R07618, EC 1.8.1.4). Catalysed by dihydrolipoyl dehydrogenase: DLD (119054882).
Step 5: From the product of step 3: 3-Methylbutanoyl-CoA => 3-Methylcrotonyl-CoA. 3-Methylbutanoyl-CoA + FAD <=> 3-Methylcrotonyl-CoA + FADH2 (R04095, EC 1.3.8.4, 1.3.8.7). Catalysed by acyl-CoA dehydrogenase: ACADM (119040017); isovaleryl-CoA dehydrogenase: IVD (119061280).
Step 6: 3-Methylcrotonyl-CoA => 3-Methylglutaconyl-CoA. ATP + 3-Methylcrotonyl-CoA + HCO3- <=> ADP + Orthophosphate + 3-Methylglutaconyl-CoA (R04138, EC 6.4.1.4). Catalysed by 3-methylcrotonyl-CoA carboxylase alpha subunit: MCCC1 (119056432); 3-methylcrotonyl-CoA carboxylase beta subunit: MCCC2 (119052070).
Step 7: 3-Methylglutaconyl-CoA <=> (S)-3-Hydroxy-3-methylglutaryl-CoA. (S)-3-Hydroxy-3-methylglutaryl-CoA <=> 3-Methylglutaconyl-CoA + H2O (R02085, EC 4.2.1.18). Catalysed by methylglutaconyl-CoA hydratase: AUH (119047237).
Step 8: (S)-3-Hydroxy-3-methylglutaryl-CoA => Acetoacetate. (S)-3-Hydroxy-3-methylglutaryl-CoA <=> Acetyl-CoA + Acetoacetate (R01360, EC 4.1.3.4). Catalysed by hydroxymethylglutaryl-CoA lyase: HMGCL (119042269), HMGCLL1 (119054238).

## Reaction sequence 2
Step 1: Propanoyl-CoA => (S)-Methylmalonyl-CoA. ATP + Propanoyl-CoA + HCO3- <=> ADP + Orthophosphate + (S)-Methylmalonyl-CoA (R01859, EC 6.4.1.3). Catalysed by propionyl-CoA carboxylase alpha subunit: PCCA (119047877); propionyl-CoA carboxylase beta subunit: PCCB (119044876).
Step 2: (S)-Methylmalonyl-CoA <=> (R)-Methylmalonyl-CoA. (R)-Methylmalonyl-CoA <=> (S)-Methylmalonyl-CoA (R02765, EC 5.1.99.1). Catalysed by methylmalonyl-CoA/ethylmalonyl-CoA epimerase: MCEE (119049775).
Step 3: (R)-Methylmalonyl-CoA <=> Succinyl-CoA (R00833, EC 5.4.99.2). Catalysed by methylmalonyl-CoA mutase: MMUT (119047172).

## Further reactions
3-Methyl-2-oxobutanoic acid + Thiamin diphosphate => 2-Methyl-1-hydroxypropyl-ThPP. 3-Methyl-2-oxobutanoic acid + Thiamin diphosphate <=> 2-Methyl-1-hydroxypropyl-ThPP + CO2 (R07599, EC 1.2.4.4). Catalysed by 2-oxoisovalerate dehydrogenase E1 component subunit alpha: BCKDHA; 2-oxoisovalerate dehydrogenase E1 component subunit beta: BCKDHB.
2-Methyl-1-hydroxypropyl-ThPP + Enzyme N6-(lipoyl)lysine <=> [Dihydrolipoyllysine-residue (2-methylpropanoyl)transferase] S-(2-methylpropanoyl)dihydrolipoyllysine + Thiamin diphosphate (R07600, EC 1.2.4.4). Catalysed by 2-oxoisovalerate dehydrogenase E1 component subunit alpha: BCKDHA; 2-oxoisovalerate dehydrogenase E1 component subunit beta: BCKDHB.
(S)-3-Methyl-2-oxopentanoic acid + Thiamin diphosphate => 2-Methyl-1-hydroxybutyl-ThPP. (S)-3-Methyl-2-oxopentanoic acid + Thiamin diphosphate <=> 2-Methyl-1-hydroxybutyl-ThPP + CO2 (R07603, EC 1.2.4.4). Catalysed by 2-oxoisovalerate dehydrogenase E1 component subunit alpha: BCKDHA; 2-oxoisovalerate dehydrogenase E1 component subunit beta: BCKDHB.
Enzyme N6-(lipoyl)lysine + 2-Methyl-1-hydroxybutyl-ThPP => [Dihydrolipoyllysine-residue (2-methylpropanoyl)transferase] S-(2-methylbutanoyl)dihydrolipoyllysine + Thiamin diphosphate. 2-Methyl-1-hydroxybutyl-ThPP + Enzyme N6-(lipoyl)lysine <=> [Dihydrolipoyllysine-residue (2-methylpropanoyl)transferase] S-(2-methylbutanoyl)dihydrolipoyllysine + Thiamin diphosphate (R07604, EC 1.2.4.4). Catalysed by 2-oxoisovalerate dehydrogenase E1 component subunit alpha: BCKDHA; 2-oxoisovalerate dehydrogenase E1 component subunit beta: BCKDHB.
[Dihydrolipoyllysine-residue (2-methylpropanoyl)transferase] S-(2-methylbutanoyl)dihydrolipoyllysine => (S)-2-Methylbutanoyl-CoA + Enzyme N6-(dihydrolipoyl)lysine. (S)-2-Methylbutanoyl-CoA + Enzyme N6-(dihydrolipoyl)lysine <=> CoA + [Dihydrolipoyllysine-residue (2-methylpropanoyl)transferase] S-(2-methylbutanoyl)dihydrolipoyllysine (R03174, EC 2.3.1.168). Catalysed by 2-oxoisovalerate dehydrogenase E2 component (dihydrolipoyl transacylase): DBT.
(S)-2-Methylbutanoyl-CoA => 2-Methylbut-2-enoyl-CoA. (S)-2-Methylbutanoyl-CoA + Acceptor <=> 2-Methylbut-2-enoyl-CoA + Reduced acceptor (R03172, EC 1.3.8.1, 1.3.8.5, 1.3.8.7). Catalysed by butyryl-CoA dehydrogenase: ACADS (119057457); acyl-CoA dehydrogenase: ACADM; short-chain 2-methylacyl-CoA dehydrogenase: ACADSB (119059542).
2-Methylbut-2-enoyl-CoA => (2S,3S)-3-Hydroxy-2-methylbutanoyl-CoA. (2S,3S)-3-Hydroxy-2-methylbutanoyl-CoA <=> 2-Methylbut-2-enoyl-CoA + H2O (R04204, EC 4.2.1.17). Catalysed by enoyl-CoA hydratase: ECHS1 (119059533); enoyl-CoA hydratase / 3-hydroxyacyl-CoA dehydrogenase / 3,2-trans-enoyl-CoA isomerase: EHHADH (119038747); enoyl-CoA hydratase / long-chain 3-hydroxyacyl-CoA dehydrogenase: HADHA (119050402).
(2S,3S)-3-Hydroxy-2-methylbutanoyl-CoA <=> 2-Methylacetoacetyl-CoA. (2S,3S)-3-Hydroxy-2-methylbutanoyl-CoA + NAD+ <=> 2-Methylacetoacetyl-CoA + NADH + H+ (R04203, EC 1.1.1.178, 1.1.1.35). Catalysed by 3-hydroxyacyl-CoA dehydrogenase: HADH (119061439); enoyl-CoA hydratase / 3-hydroxyacyl-CoA dehydrogenase / 3,2-trans-enoyl-CoA isomerase: EHHADH; 3-hydroxyacyl-CoA dehydrogenase / 3-hydroxy-2-methylbutyryl-CoA dehydrogenase: HSD17B10 (119055505).
2-Methylacetoacetyl-CoA => Propanoyl-CoA + Acetyl-CoA. Propanoyl-CoA + Acetyl-CoA <=> CoA + 2-Methylacetoacetyl-CoA (R00927, EC 2.3.1.16). Catalysed by acetyl-CoA acyltransferase 2: ACAA2 (119063650); acetyl-CoA acyltransferase: HADHB (119050403); acetyl-CoA acyltransferase 1: ACAA1 (119051447).
Acetyl-CoA <=> Acetoacetyl-CoA. 2 Acetyl-CoA <=> CoA + Acetoacetyl-CoA (R00238, EC 2.3.1.16, 2.3.1.9). Catalysed by acetyl-CoA C-acetyltransferase: ACAT2 (119034913), ACAT1 (119064170); acetyl-CoA acyltransferase 2: ACAA2; acetyl-CoA acyltransferase: HADHB; acetyl-CoA acyltransferase 1: ACAA1.
Acetyl-CoA + Acetoacetyl-CoA => (S)-3-Hydroxy-3-methylglutaryl-CoA. (S)-3-Hydroxy-3-methylglutaryl-CoA + CoA <=> Acetyl-CoA + H2O + Acetoacetyl-CoA (R01978, EC 2.3.3.10). Catalysed by hydroxymethylglutaryl-CoA synthase: HMGCS2 (119041742), HMGCS1 (119063270).
[Dihydrolipoyllysine-residue (2-methylpropanoyl)transferase] S-(2-methylpropanoyl)dihydrolipoyllysine => 2-Methylpropanoyl-CoA + Enzyme N6-(dihydrolipoyl)lysine. 2-Methylpropanoyl-CoA + Enzyme N6-(dihydrolipoyl)lysine <=> CoA + [Dihydrolipoyllysine-residue (2-methylpropanoyl)transferase] S-(2-methylpropanoyl)dihydrolipoyllysine (R02662, EC 2.3.1.168). Catalysed by 2-oxoisovalerate dehydrogenase E2 component (dihydrolipoyl transacylase): DBT.
2-Methylpropanoyl-CoA => 2-Methylprop-2-enoyl-CoA. 2-Methylpropanoyl-CoA + Acceptor <=> 2-Methylprop-2-enoyl-CoA + Reduced acceptor (R02661, EC 1.3.8.1, 1.3.8.5, 1.3.8.7, 1.3.99.-). Catalysed by butyryl-CoA dehydrogenase: ACADS; acyl-CoA dehydrogenase: ACADM; short-chain 2-methylacyl-CoA dehydrogenase: ACADSB; isobutyryl-CoA dehydrogenase: ACAD8 (119044060).
2-Methylprop-2-enoyl-CoA => (S)-3-Hydroxyisobutyryl-CoA. 2-Methylprop-2-enoyl-CoA + H2O <=> (S)-3-Hydroxyisobutyryl-CoA (R04224, EC 4.2.1.17). Catalysed by enoyl-CoA hydratase: ECHS1; enoyl-CoA hydratase / 3-hydroxyacyl-CoA dehydrogenase / 3,2-trans-enoyl-CoA isomerase: EHHADH; enoyl-CoA hydratase / long-chain 3-hydroxyacyl-CoA dehydrogenase: HADHA.
(S)-3-Hydroxyisobutyryl-CoA => (S)-3-Hydroxyisobutyrate. (S)-3-Hydroxyisobutyryl-CoA + H2O <=> CoA + (S)-3-Hydroxyisobutyrate (R05064, EC 3.1.2.4). Catalysed by 3-hydroxyisobutyryl-CoA hydrolase: 119047127, HIBCH (119062113).
(S)-3-Hydroxyisobutyrate <=> (S)-Methylmalonate semialdehyde. (S)-3-Hydroxyisobutyrate + NAD+ <=> (S)-Methylmalonate semialdehyde + NADH + H+ (R05066, EC 1.1.1.31). Catalysed by 3-hydroxyisobutyrate dehydrogenase: HIBADH (119035179).
(S)-Methylmalonate semialdehyde => Methylmalonate. (S)-Methylmalonate semialdehyde + NAD+ + H2O <=> Methylmalonate + NADH + H+ (R03869, EC 1.2.1.3). Catalysed by aldehyde dehydrogenase (NAD+): ALDH2 (119040455), ALDH1B1 (119045915), ALDH16A1 (119046009), 119046193, 119053672, 119054297, ALDH3A2 (119064287); aldehyde dehydrogenase family 9 member A1: ALDH9A1 (119065427); aldehyde dehydrogenase family 7 member A1: ALDH7A1 (119044019).
Methylmalonate => (R)-Methylmalonyl-CoA. Methylmalonate + CoA + ATP <=> (R)-Methylmalonyl-CoA + AMP + Diphosphate (R03383, EC 6.2.1.-). Catalysed by malonyl-CoA/methylmalonyl-CoA synthetase: ACSF3 (119047029).
(S)-Methylmalonate semialdehyde => Methylmalonate. Methylmalonate + Hydrogen peroxide <=> (S)-Methylmalonate semialdehyde + Oxygen + H2O (R03871, EC 1.2.3.1). Catalysed by aldehyde oxidase: AOX1 (119065501), 119065518.
3-Methylcrotonyl-CoA <=> 3-Hydroxyisovaleryl-CoA. 3-Hydroxyisovaleryl-CoA <=> 3-Methylcrotonyl-CoA + H2O (R04137, EC 4.2.1.17). Catalysed by enoyl-CoA hydratase: ECHS1; enoyl-CoA hydratase / 3-hydroxyacyl-CoA dehydrogenase / 3,2-trans-enoyl-CoA isomerase: EHHADH; enoyl-CoA hydratase / long-chain 3-hydroxyacyl-CoA dehydrogenase: HADHA.
Acetoacetate <=> Acetoacetyl-CoA. Succinyl-CoA + Acetoacetate <=> Succinate + Acetoacetyl-CoA (R00410, EC 2.8.3.5). Catalysed by 3-oxoacid CoA-transferase: OXCT1 (119044247), 128626676, OXCT2 (128626687).
Acetoacetate => Acetoacetyl-CoA. ATP + Acetoacetate + CoA <=> AMP + Diphosphate + Acetoacetyl-CoA (R01357, EC 6.2.1.16). Catalysed by acetoacetyl-CoA synthetase: AACS (119060738).
L-Valine <=> 3-Methyl-2-oxobutanoic acid. L-Valine + 2-Oxoglutarate <=> 3-Methyl-2-oxobutanoic acid + L-Glutamate (R01214, EC 2.6.1.42). Catalysed by branched-chain amino acid aminotransferase: BCAT2, 119047942, BCAT1.
(R)-3-Amino-2-methylpropanoate <=> 2-Methyl-3-oxopropanoate. (R)-3-Amino-2-methylpropanoate + Pyruvate <=> 2-Methyl-3-oxopropanoate + L-Alanine (R02050, EC 2.6.1.40). Catalysed by alanine-glyoxylate transaminase / (R)-3-amino-2-methylpropionate-pyruvate transaminase: AGXT2 (119037022).
2-Methyl-3-oxopropanoate => Propanoyl-CoA. 2-Methyl-3-oxopropanoate + CoA + NAD+ <=> Propanoyl-CoA + CO2 + NADH + H+ (R00922, EC 1.2.1.27). Catalysed by malonate-semialdehyde dehydrogenase (acetylating) / methylmalonate-semialdehyde dehydrogenase: ALDH6A1 (119036244).
L-Isoleucine => (S)-3-Methyl-2-oxopentanoic acid. L-Isoleucine + H2O + Oxygen <=> (S)-3-Methyl-2-oxopentanoic acid + Ammonia + Hydrogen peroxide (R02197, EC 1.4.3.2). Catalysed by L-amino-acid oxidase: IL4I1 (119050609), 119052159.
L-Isoleucine <=> (S)-3-Methyl-2-oxopentanoic acid. L-Isoleucine + 2-Oxoglutarate <=> (S)-3-Methyl-2-oxopentanoic acid + L-Glutamate (R02199, EC 2.6.1.42). Catalysed by branched-chain amino acid aminotransferase: BCAT2, 119047942, BCAT1.
L-3-Aminoisobutanoate <=> (S)-Methylmalonate semialdehyde. L-3-Aminoisobutanoate + 2-Oxoglutarate <=> (S)-Methylmalonate semialdehyde + L-Glutamate (R04188, EC 2.6.1.22). Catalysed by 4-aminobutyrate aminotransferase / (S)-3-amino-2-methylpropionate transaminase: 119041352, ABAT (119041358).

The pathway described above: Valine, leucine and isoleucine degradation - Artibeus jamaicensis (Jamaican fruit-eating bat)
KEGG pathway ajm00280
Class: Metabolism > Amino acid metabolism

## Modules complete in this genome
Leucine degradation, leucine => acetoacetate + acetyl-CoA (M00036)
Propanoyl-CoA metabolism, propanoyl-CoA => succinyl-CoA (M00741)
